Type IV secretion system in Nanchangia anserum C64

Genome GCF_015240065.1 (Actinomycetota); 2 of 18 orthologous groups present.

- VirB4, Type IV secretion system ATPase VirB4 (COG3451): H8R18_RS00740 (WP_194189303.1, 373 aa), H8R18_RS00745 (WP_194189304.1, 133 aa)
- VirD4, Type IV secretion/DNA transfer system ATPase VirD4/TraG/TraD (COG3505): H8R18_RS00730 (WP_227712823.1, 207 aa), H8R18_RS00735 (WP_227712824.1, 261 aa)
Not found in this genome: VirB1 (COG6031), VirB2 (COG3838), VirB3 (COG3702), VirB5 (COG6032), VirB6 (COG3704), VirB7 (COG6033), VirB8 (COG3736), VirB9 (COG3504), VirB10 (COG2948), VirB11 (COG0630), VirD2 (COG3843), VirJ (COG3946), TraF (COG4959), TrbD (COG5268), TrbF (COG3701), TrbL (COG3846)
